Protein biosynthesis > mRNA quality control > NMD Nonsense-Mediated Decay > SMG1C protein kinase complex
Lonicera japonica, MapMan bin assignment (PLAZA 5.0)

Identifier: 17.3.2.2
Parent bin: Protein biosynthesis > mRNA quality control > NMD Nonsense-Mediated Decay
Child terms with annotated genes: Protein biosynthesis > mRNA quality control > NMD Nonsense-Mediated Decay > SMG1C protein kinase complex > kinase component SMG1 (1); Protein biosynthesis > mRNA quality control > NMD Nonsense-Mediated Decay > SMG1C protein kinase complex > component SMG8 (1); Protein biosynthesis > mRNA quality control > NMD Nonsense-Mediated Decay > SMG1C protein kinase complex > component SMG9 (1)

Protein biosynthesis > mRNA quality control > NMD Nonsense-Mediated Decay > SMG1C protein kinase complex > kinase component SMG1 (1):
- Lj5A204T93

Protein biosynthesis > mRNA quality control > NMD Nonsense-Mediated Decay > SMG1C protein kinase complex > component SMG8 (1):
- Lj2A1007T38

Protein biosynthesis > mRNA quality control > NMD Nonsense-Mediated Decay > SMG1C protein kinase complex > component SMG9 (1):
- Lj3A887G72
